Organism: Oropetium thomaeum
Source: MapMan bin assignment (PLAZA 5.0)

Genes assigned to this bin (1):
- Ot_Chr2_g15801

MapMan bin: Protein modification > phosphorylation > TKL protein kinase superfamily > MLK protein kinase families > protein kinase (MLK-II)
Identifier: 18.4.1.31.2
Parent bin: Protein modification > phosphorylation > TKL protein kinase superfamily > MLK protein kinase families
